Organism: Alloalcanivorax dieselolei B5. Proteins placed by automatic annotation (unreviewed entries).

Member: phenylacetate--CoA ligase (EC 6.2.1.30). Genes: phaE (B5T_00846, K0C9A7)
  2-phenylacetate + ATP + CoA = phenylacetyl-CoA + AMP + diphosphate [RHEA:20956]

Pathway: phenylacetate degradation (aromatic compound metabolism) in Alloalcanivorax dieselolei B5.
